Mismatch repair - Siminovitchia fortis
KEGG pathway sfor03430
Organism: Siminovitchia fortis (Prokaryotes > Bacteria > Bacilli > Siminovitchia)
Genes are placed on KEGG's reference pathway by orthology. The organism may not use every step.
Class: Genetic Information Processing > Replication and repair

DNA mismatch repair (MMR) is a highly conserved biological pathway that plays a key role in maintaining genomic stability. MMR corrects DNA mismatches generated during DNA replication, thereby preventing mutations from becoming permanent in dividing cells. MMR also suppresses homologous recombination and was recently shown to play a role in DNA damage signaling. Defects in MMR are associated with genome-wide instability, predisposition to certain types of cancer including HNPCC, resistance to certain chemotherapeutic agents, and abnormalities in meiosis and sterility in mammalian systems. The Escherichia coli MMR pathway has been extensively studied and is well characterized. In E. coli, the mismatch-activated MutS-MutL-ATP complex licenses MutH to incise the nearest unmethylated GATC sequence. UvrD and an exonuclease generate a gap. This gap is filled by pol III and DNA ligase. The GATC sites are then methylated by Dam. Several human MMR proteins have been identified based on their homology to E. coli MMR proteins. These include human homologs of MutS and MutL. Although E. coli MutS and MutL proteins are homodimers, human MutS and MutL homologs are heterodimers. The role of hemimethylated dGATC sites as a signal for strand discrimination is not conserved from E. coli to human. Human MMR is presumed to be nick-directed in vivo, and is thought to discriminate daughter and template strands using a strand-specific nick.

Genes:
* ligA (QNH23_11705): NAD-dependent DNA ligase LigA [K01972; EC 6.5.1.2]
* dnaE (QNH23_02785): DNA polymerase III subunit alpha [K02337; EC 2.7.7.7]
* dnaN (QNH23_16050): DNA polymerase III subunit beta [K02338; EC 2.7.7.7]
* holA (QNH23_04680): DNA polymerase III subunit delta [K02340; EC 2.7.7.7]
* holB (QNH23_15910): DNA polymerase III subunit delta' [K02341; EC 2.7.7.7]
* dnaX (QNH23_15955): DNA polymerase III subunit gamma/tau [K02343; EC 2.7.7.7]
* ssb (QNH23_06330): single-strand DNA-binding protein [K03111]
* ssb (QNH23_16160): single-strand DNA-binding protein [K03111]
* ssb (QNH23_17985): single-strand DNA-binding protein [K03111]
* mutS (QNH23_07660): DNA mismatch repair protein MutS [K03555]
* mutL (QNH23_07655): DNA mismatch repair protein MutL [K03572]
* xseA (QNH23_05205): exodeoxyribonuclease VII large subunit [K03601; EC 3.1.11.6]
* QNH23_05210: exodeoxyribonuclease VII small subunit [K03602; EC 3.1.11.6]
* QNH23_11300: ATP-dependent helicase [K03657; EC 5.6.2.4]
* pcrA (QNH23_11710): DNA helicase PcrA [K03657; EC 5.6.2.4]
* QNH23_07875: PolC-type DNA polymerase III [K03763; EC 2.7.7.7]
* recJ (QNH23_04410): single-stranded-DNA-specific exonuclease [K07462; EC 3.1.-.-]
